# Two-component system - Halarcobacter ebronensis
KEGG pathway hebr02020
Organism: Halarcobacter ebronensis (Prokaryotes > Bacteria > Campylobacterota > Halarcobacter)
Derived from the reference map by orthology, which does not show that the pathway is active here.
Class: Environmental Information Processing > Signal transduction

Interactions and regulation (reference wiring, genes placed by orthology):
* Key: -> activation, -| inhibition, => induced expression, =| repressed expression, --- binding, -+- dissociation, ..> indirect effect, -/- lost interaction, ... state change.
* glnD -> AEBR_2741 [glnB]/AEBR_2743 [glnB]
* Succinate/(S)-Malate/L-Aspartate is linked to AEBR_1513 [dctB]/AEBR_2115 [dctB] (relation type not given)
* Hydrogen is linked to AEBR_1133 [hupU] (relation type not given)
* the complex of cheA + AEBR_0097 [mcp] group (AEBR_0097 [mcp], AEBR_0539 [mcp], AEBR_0625 [mcp], AEBR_0656 [mcp], AEBR_0746 [mcp], AEBR_0809 [mcp], AEBR_0810 [mcp], AEBR_0832 [mcp], AEBR_0833 [mcp], AEBR_0852 [mcp], AEBR_0919 [mcp], AEBR_1115 [mcp], AEBR_1301 [mcp], AEBR_1348 [mcp], AEBR_1363 [mcp], AEBR_1373 [mcp], AEBR_1417 [mcp], AEBR_1685 [mcp], AEBR_2017 [mcp], AEBR_2020 [mcp], AEBR_2163 [mcp], AEBR_2357 [mcp], AEBR_2464 [mcp], AEBR_2475 [mcp], AEBR_2480 [mcp], AEBR_2642 [mcp], AEBR_2708 [mcp], AEBR_2801 [mcp]) + cheW -> cheY1/cheY2/AEBR_1021 [cheY]; cheB; cheV (phosphorylation)
* cheB -| AEBR_0097 [mcp] group (demethylation)
* cheR -> AEBR_0097 [mcp] group (methylation)
* AEBR_0342 [rpfG] ..> rpoN

Genes:
* AEBR_0069: phosphate ABC transporter, periplasmic phosphate-binding protein [K02040]
* pstS (AEBR_0293): phosphate ABC transporter, periplasmic phosphate-binding protein [K02040]
* htrA (AEBR_2812): periplasmic heat shock serine protease HtrA, Do family [K04771; EC 3.4.21.107]
* AEBR_0185: outer membrane efflux protein, TolC family, putative CusC [K07796]
* AEBR_0184: putative copper/silver efflux system, membrane fusion protein CusB [K07798]
* AEBR_0183: CusA family copper/silver efflux pump [K07787]
* AEBR_1746: putative flagellar protein [K02406]
* flaA (AEBR_2845): flagellin [K02406]
* flaB (AEBR_2846): flagellin [K02406]
* motAII (AEBR_2435): flagellar motor stator protein [K02556]
* AEBR_1419: two-component system response regulator [K07667]
* AEBR_2968: tripartite tricarboxylate transport protein TctABC, permease subunit TctA [K07793]
* AEBR_2967: tripartite tricarboxylate transport protein TctABC, membrane-spanning subunit TctB [K07794]
* AEBR_2966: tripartite tricarboxylate transport protein TctABC, extracytoplasmic tricarboxylate-binding receptor TctC [K07795]
* AEBR_2973: tripartite tricarboxylate transport protein TctABC, extracytoplasmic tricarboxylate-binding receptor TctC [K07795]
* phoB (AEBR_0286): two-component system response regulator [K07668]
* dnaA (AEBR_0001): chromosomal replication initiator protein [K02313]
* AEBR_1087: two-component system response regulator [K18344]
* AEBR_2972: two-component system response regulator [K18344]
* AEBR_1423: putative CoA ester lyase [K01644; EC 4.1.3.34]
* AEBR_1426: putative (3S)-malyl-CoA thioesterase [K01644; EC 4.1.3.34]
* AEBR_1837: major facilitator superfamily transporter [K08177]
* AEBR_1022: periplasmic substrate-binding protein [K07679; EC 2.7.13.3]
* AEBR_1438: BvgS-like domain-containing two-component system sensor histidine kinase (PAS domain) [K07679; EC 2.7.13.3]
* AEBR_2310: BvgS-like domain-containing two-component system sensor histidine kinase/response regulator fusion protein [K07679; EC 2.7.13.3]
* glnD (AEBR_2747): protein-P-II uridylyltransferase [K00990; EC 2.7.7.59]
* AEBR_2741: nitrogen regulatory protein P-II, GlnB/GlnK [K04751]
* AEBR_2743: nitrogen regulatory protein P-II, GlnB/GlnK [K04751]
* glnA (AEBR_2538): glutamine synthetase [K01915; EC 6.3.1.2]
* nifA (AEBR_0050): Nif-specific transcriptional regulator [K02584]
* AEBR_1513: PAS sensor-containing two-component system histidine kinase [K10125; EC 2.7.13.3]
* AEBR_2115: two-component system sensor histidine kinase (DUF3365 domain) [K10125; EC 2.7.13.3]
* rpoN (AEBR_0077): RNA polymerase sigma54 factor [K03092]
* AEBR_1133: [Ni-Fe] hydrogenase, small subunit [K23548; EC 1.12.99.6]
* hyaC (AEBR_1137): [Ni-Fe] hydrogenase, cytochrome b subunit [K03620]
* hydC (AEBR_1142): [Ni-Fe] hydrogenase, cytochrome b subunit [K03620]
* cheR (AEBR_1581): MCP protein methyltransferase [K00575; EC 2.1.1.80]
* AEBR_0097: MCP-domain signal transduction protein [K03406]
* AEBR_0539: PAS sensor-containing MCP-domain signal transduction protein [K03406]
* AEBR_0625: Cache sensor-containing MCP-domain signal transduction protein [K03406]
* AEBR_0656: Cache sensor-containing MCP-domain signal transduction protein [K03406]
* AEBR_0746: Cache sensor-containing MCP-domain signal transduction protein (chemoreceptor zinc-binding domain) [K03406]
* AEBR_0809: Cache sensor-containing MCP-domain signal transduction protein [K03406]
* AEBR_0810: Cache sensor-containing MCP-domain signal transduction protein [K03406]
* AEBR_0832: 4HB sensor-containing MCP-domain signal transduction protein [K03406]
* AEBR_0833: MCP-domain signal transduction protein [K03406]
* AEBR_0852: PAS sensor-containing MCP-domain signal transduction protein [K03406]
* AEBR_0919: MCP-domain signal transduction protein [K03406]
* AEBR_1115: NIT sensor-containing MCP-domain signal transduction protein [K03406]
* AEBR_1301: Cache sensor-containing MCP-domain signal transduction protein [K03406]
* AEBR_1348: 4HB sensor-containing MCP-domain signal transduction protein [K03406]
* AEBR_1363: 4HB sensor-containing MCP-domain signal transduction protein [K03406]
* AEBR_1373: 4HB sensor-containing MCP-domain signal transduction protein [K03406]
* AEBR_1417: Cache sensor-containing MCP-domain signal transduction protein [K03406]
* AEBR_1685: 4HB sensor-containing MCP-domain signal transduction protein [K03406]
* AEBR_2017: Cache sensor-containing MCP-domain signal transduction protein [K03406]
* AEBR_2020: MCP-domain signal transduction protein [K03406]
* AEBR_2163: MCP-domain signal transduction protein [K03406]
* AEBR_2357: 4HB sensor-containing MCP-domain signal transduction protein [K03406]
* AEBR_2464: Cache sensor-containing MCP-domain signal transduction protein [K03406]
* AEBR_2475: Cache sensor-containing MCP-domain signal transduction protein [K03406]
* AEBR_2480: Cache sensor-containing MCP-domain signal transduction protein [K03406]
* AEBR_2642: Cache sensor-containing MCP-domain signal transduction protein [K03406]
* AEBR_2708: MCP-domain signal transduction protein [K03406]
* AEBR_2801: MCP-domain signal transduction protein [K03406]
* cheW (AEBR_0627): purine-binding chemotaxis protein CheW [K03408]
* cheA (AEBR_1582): chemotaxis sensory histidine kinase [K03407; EC 2.7.13.3]
* AEBR_1021: CheY-like response regulator [K03413]
* cheY1 (AEBR_1583): chemotaxis regulatory protein [K03413]
* cheY2 (AEBR_2447): chemotaxis regulatory protein [K03413]
* cheB (AEBR_1579): MCP protein-glutamate methylesterase (signal receiver domain) [K03412; EC 3.1.1.61, 3.5.1.44]
* cheV (AEBR_0855): chemotaxis signal transduction protein CheV [K03415]
* AEBR_0148: TRAP transporter, substrate binding protein, DctP family [K11688]
* AEBR_0164: TRAP transporter, substrate binding protein, DctP family [K11688]
* AEBR_1088: TRAP transporter, substrate binding protein, DctP family [K11688]
* AEBR_2096: TRAP transporter, substrate binding protein, DctP family [K11688]
* AEBR_2097: TRAP transporter, substrate binding protein, DctP family [K11688]
* AEBR_2495: TRAP transporter, substrate binding protein, DctP family [K11688]
* AEBR_2585: TRAP transporter, substrate binding protein, DctP family [K11688]
* AEBR_2587: TRAP transporter, substrate binding protein, DctP family [K11688]
* AEBR_0147: TRAP transporter, small permease subunit [K11689]
* AEBR_1089: TRAP transporter, small permease subunit [K11689]
* AEBR_2098: TRAP transporter, small permease subunit [K11689]
* AEBR_2496: TRAP transporter, small permease subunit [K11689]
* AEBR_2588: TRAP transporter, small permease subunit [K11689]
* AEBR_0146: TRAP transporter, large permease subunit [K11690]
* AEBR_1090: TRAP transporter, large permease subunit [K11690]
* AEBR_2099: TRAP transporter, large permease subunit [K11690]
* AEBR_2497: TRAP transporter, large permease subunit [K11690]
* AEBR_2589: TRAP transporter, large permease subunit [K11690]
* AEBR_0342: two-component system response regulator c-di-GMP phosphodiesterase, RpfG family [K13815]
* petA (AEBR_0455): ubiquinol cytochrome c oxidoreductase PetABC, [2Fe-2S] subunit [K00411; EC 7.1.1.8]
* petB (AEBR_0454): ubiquinol cytochrome c oxidoreductase PetABC, cytochrome b subunit [K00412]
* petC (AEBR_0453): ubiquinol cytochrome c oxidoreductase PetABC, membrane-bound cytochrome c subunit [K00413]
* cccA1 (AEBR_0733): periplasmic monoheme cytochrome c553 [K08738]
* cccA2 (AEBR_1477): periplasmic monoheme cytochrome c553 [K08738]
* cccA3 (AEBR_1748): periplasmic monoheme cytochrome c553 [K08738]
* ccoN (AEBR_0407): cytochrome c oxidase CcoNOPQ, cbb3-type, subunit I [K00404; EC 7.1.1.9]
* AEBR_3044: putative membrane protein [K00404; EC 7.1.1.9]
* ccoO (AEBR_0408): cytochrome c oxidase CcoNOPQ, cbb3-type, membrane-bound monoheme cytochrome c subunit II [K00405]
* ccoQ (AEBR_0409): cytochrome c oxidase CcoNOPQ, cbb3-type, subunit IV [K00407]
* ccoP (AEBR_0410): cytochrome c oxidase CcoNOPQ, cbb3-type, membrane-bound monoheme cytochrome c subunit III [K00406]
* AEBR_0336: RND family efflux system, outer membrane channel protein, TolC family [K12340]
* AEBR_1593: RND family efflux system, outer membrane channel protein, TolC family [K12340]
* AEBR_1791: RND family efflux system, outer membrane channel protein, TolC family [K12340]
* AEBR_2658: RND family efflux system, outer membrane channel protein, TolC family [K12340]
* AEBR_2715: outer membrane efflux protein, TolC family [K12340]
* AEBR_0129: low molecular weight protein-tyrosine-phosphatase [K25307; EC 3.1.3.48]
* AEBR_0505: sigma factor regulatory protein, FecR family [K07165]
